Organism: Oryza brachyantha
Source: MapMan bin assignment (PLAZA 5.0)

Genes assigned to this bin (1):
- OB02G33680

MapMan bin: Clade-specific metabolism > Brassicaceae > glucosinolate biosynthesis > methylthioalkylmalate isomerase heterodimer > small subunit
Identifier: 30.1.1.3.2
Parent bin: Clade-specific metabolism > Brassicaceae > glucosinolate biosynthesis > methylthioalkylmalate isomerase heterodimer
